Tryptophan metabolism - Neisseria chenwenguii
KEGG pathway nei00380
Organism: Neisseria chenwenguii (Prokaryotes > Bacteria > Betaproteobacteria > Neisseria)
Derived from the reference map by orthology, which does not show that the pathway is active here.
Class: Metabolism > Amino acid metabolism

[Reactions]
3-Hydroxyanthranilate => Cinnavalininate. 2 3-Hydroxyanthranilate + 4 Oxygen <=> Cinnavalininate + 2 Superoxide + 2 Hydrogen peroxide + 2 H+ (R02670, EC 1.11.1.6). Catalysed by catalase: BG910_04170.
Indole-3-acetaldehyde => Indole-3-acetate. Indole-3-acetaldehyde + NAD+ + H2O <=> Indole-3-acetate + NADH + H+ (R02678, EC 1.2.1.3). Catalysed by aldehyde dehydrogenase (NAD+): BG910_11380.
2-Oxoadipate => Glutaryl-CoA. 2-Oxoadipate + CoA + NAD+ <=> Glutaryl-CoA + CO2 + NADH + H+ (R01933, EC 1.2.1.-). Catalysed by dihydrolipoyl dehydrogenase: lpdA (BG910_00800), lpdA (BG910_01920), BG910_02190; 2-oxoglutarate dehydrogenase E2 component (dihydrolipoamide succinyltransferase): BG910_01930.
5-Hydroxyindoleacetaldehyde => 5-Hydroxyindoleacetate. 5-Hydroxyindoleacetaldehyde + NAD+ + H2O <=> 5-Hydroxyindoleacetate + H+ + NADH (R04903, EC 1.2.1.3). Catalysed by aldehyde dehydrogenase (NAD+): BG910_11380.
